Organism: Capsella grandiflora
Source: PlantRegMap
Method: promoter motif matches that lie in conserved elements or pass the FunTFBS conservation filter

Targets with a functional binding site (FunTFBS) (3):
Cagra.1157s0032, Cagra.1670s0024, Cagra.3501s0011

Targets with a motif in a conserved element (62):
Cagra.3807s0043, Cagra.1365s0117, Cagra.0542s0041, Cagra.0402s0050, Cagra.1111s0033, Cagra.1504s0042, Cagra.5118s0023, Cagra.0686s0016, Cagra.9490s0009, Cagra.1062s0024, Cagra.2197s0014, Cagra.1138s0003, Cagra.0716s0033, Cagra.0712s0019, Cagra.3467s0050, Cagra.1960s0011, Cagra.0906s0012, Cagra.0686s0006, Cagra.1637s0016, Cagra.3675s0007, Cagra.0402s0051, Cagra.3782s0003, Cagra.10427s0009, Cagra.1968s0105, Cagra.1961s0086,
Cagra.0779s0014, Cagra.13025s0002, Cagra.10427s0010, Cagra.2968s0014, Cagra.0888s0006, Cagra.1961s0083, Cagra.0894s0003, Cagra.10290s0001, Cagra.0578s0017, Cagra.4396s0057, Cagra.1365s0007, Cagra.1535s0008, Cagra.5647s0027, Cagra.0007s0025, Cagra.0799s0022, Cagra.0342s0021, Cagra.5133s0002, Cagra.3364s0013, Cagra.2350s0034, Cagra.0799s0092, Cagra.1582s0021, Cagra.1961s0082, Cagra.3501s0030, Cagra.0926s0091, Cagra.3628s0007,
Cagra.1225s0083, Cagra.0301s0028, Cagra.2774s0002, Cagra.3823s0014, Cagra.1658s0001, Cagra.2374s0016, Cagra.0301s0088, Cagra.1681s0017, Cagra.1216s0020, Cagra.0914s0018, Cagra.2968s0016, Cagra.1504s0043

Regulon: Cagra.2636s0004 targets
